Photosynthesis
Malus domestica, MapMan bin assignment (PLAZA 5.0)

Identifier: 1
Child terms with annotated genes: Photosynthesis > photophosphorylation (314); Photosynthesis > calvin cycle (67); Photosynthesis > photorespiration (42); Photosynthesis > CAM/C4 photosynthesis (12); Photosynthesis > carbon dioxide-bicarbonate interconversion (23)

Photosynthesis > photophosphorylation (314):
MD00G1019200, MD00G1075500, MD00G1103100, MD00G1109700, MD00G1144800, MD00G1152600, MD00G1161400, MD00G1208700, MD01G1003600, MD01G1004300, MD01G1074400, MD01G1078500, MD01G1089400, MD01G1121300, MD01G1121500, MD01G1132800, MD01G1174500, MD01G1184500, MD01G1197000, MD01G1197100, MD01G1209300, MD01G1223200, MD02G1029500, MD02G1056300, MD02G1087100,
MD02G1095600, MD02G1122300, MD02G1130800, MD02G1157800, MD02G1158600, MD02G1172400, MD02G1178900, MD02G1216500, MD02G1297000, MD02G1318300, MD03G1002900, MD03G1003100, MD03G1011600, MD03G1042800, MD03G1047200, MD03G1055500, MD03G1120200, MD03G1124000, MD03G1144300, MD03G1150500, MD03G1161500, MD03G1169200, MD03G1173700, MD03G1208100, MD03G1211500,
MD03G1212800, MD03G1218900, MD03G1219200, MD03G1226200, MD03G1236100, MD03G1284800, MD04G1001800, MD04G1032200, MD04G1055800, MD04G1071000, MD04G1090800, MD04G1111300, MD04G1132800, MD04G1151300, MD04G1176200, MD04G1177300, MD04G1191200, MD04G1204600, MD04G1209400, MD04G1219300, MD04G1220400, MD04G1244400, MD05G1000500, MD05G1011900, MD05G1032800,
MD05G1072000, MD05G1072400, MD05G1082500, MD05G1088100, MD05G1131800, MD05G1183900, MD05G1188500, MD05G1205000, MD05G1215200, MD05G1242600, MD05G1242700, MD05G1252700, MD05G1259200, MD05G1276100, MD05G1289200, MD05G1289300, MD05G1326300, MD05G1336200, MD05G1347300, MD05G1354300, MD06G1001700, MD06G1014500, MD06G1032600, MD06G1047300, MD06G1065900,
MD06G1134100, MD06G1170600, MD06G1188100, MD06G1195000, MD06G1195600, MD06G1225900, MD06G1228200, MD06G1240800, MD07G1003000, MD07G1027000, MD07G1043600, MD07G1143300, MD07G1147500, MD07G1160900, MD07G1175900, MD07G1184800, MD07G1191200, MD07G1256600, MD07G1264500, MD07G1276100, MD07G1279500, MD07G1293900, MD08G1003700, MD08G1007200, MD08G1014000,
MD08G1070100, MD08G1162600, MD08G1220900, MD08G1228200, MD08G1236800, MD09G1002500, MD09G1019500, MD09G1034600, MD09G1035000, MD09G1051800, MD09G1056700, MD09G1057100, MD09G1066900, MD09G1073800, MD09G1084900, MD09G1090500, MD09G1097200, MD09G1098300, MD09G1122500, MD09G1134800, MD09G1146300, MD09G1169900, MD09G1207300, MD09G1209100, MD09G1209500,
MD09G1234500, MD09G1238000, MD09G1282000, MD09G1282100, MD09G1292900, MD10G1011900, MD10G1033800, MD10G1043200, MD10G1047600, MD10G1066100, MD10G1082600, MD10G1083200, MD10G1086700, MD10G1094200, MD10G1171800, MD10G1176000, MD10G1187500, MD10G1189200, MD10G1192100, MD10G1198300, MD10G1224400, MD10G1231700, MD10G1233800, MD10G1238800, MD10G1265300,
MD10G1265400, MD10G1290500, MD10G1304300, MD10G1311700, MD10G1321500, MD10G1328600, MD11G1002700, MD11G1002900, MD11G1014500, MD11G1049700, MD11G1056600, MD11G1068400, MD11G1069500, MD11G1141000, MD11G1169900, MD11G1191900, MD11G1216600, MD11G1222300, MD11G1227900, MD11G1236900, MD11G1237300, MD11G1244900, MD11G1256900, MD11G1304300, MD12G1013600,
MD12G1129500, MD12G1145500, MD12G1162900, MD12G1165400, MD12G1190500, MD12G1192400, MD12G1203800, MD12G1204700, MD12G1224000, MD12G1236300, MD12G1236800, MD12G1255200, MD12G1260300, MD13G1005900, MD13G1007500, MD13G1021700, MD13G1021900, MD13G1046400, MD13G1053600, MD13G1069500, MD13G1084200, MD13G1106700, MD13G1108600, MD13G1119100, MD13G1123100,
MD13G1191300, MD13G1193300, MD13G1200100, MD13G1200300, MD13G1200600, MD13G1219800, MD13G1243600, MD14G1002400, MD14G1011000, MD14G1150400, MD14G1176400, MD14G1193300, MD14G1194200, MD14G1202000, MD14G1202700, MD14G1212800, MD14G1237400, MD15G1006300, MD15G1013500, MD15G1051600, MD15G1083400, MD15G1106700, MD15G1126100, MD15G1133300, MD15G1134000,
MD15G1137600, MD15G1141400, MD15G1161100, MD15G1170900, MD15G1189200, MD15G1214700, MD15G1236200, MD15G1244500, MD15G1272500, MD15G1273400, MD15G1284500, MD15G1315100, MD15G1328100, MD15G1333400, MD15G1348200, MD15G1410800, MD15G1411600, MD15G1422100, MD15G1428700, MD15G1434500, MD15G1441800, MD16G1000600, MD16G1002000, MD16G1022900, MD16G1069900,
MD16G1100100, MD16G1106800, MD16G1119500, MD16G1123800, MD16G1129900, MD16G1191400, MD16G1200000, MD16G1225200, MD16G1250200, MD16G1263300, MD16G1263600, MD16G1272100, MD16G1276600, MD17G1003000, MD17G1006700, MD17G1020100, MD17G1035000, MD17G1035100, MD17G1054200, MD17G1065300, MD17G1074400, MD17G1079700, MD17G1085500, MD17G1086300, MD17G1109600,
MD17G1113400, MD17G1123800, MD17G1132900, MD17G1137800, MD17G1177400, MD17G1188300, MD17G1191200, MD17G1191400, MD17G1223300, MD17G1230900, MD17G1248400, MD17G1263600, MD17G1264700, MD17G1281900

Photosynthesis > calvin cycle (67):
- MD00G1040000
- MD00G1068500
- MD00G1150500
- MD01G1137900
- MD01G1146300
- MD02G1031600
- MD02G1096600
- MD02G1207200
- MD02G1223400
- MD02G1243100
- MD03G1002900
- MD03G1086300
- MD03G1124000
- MD03G1175000
- MD04G1134100
- MD04G1143400
- MD04G1188500
- MD04G1222500
- MD04G1228600
- MD05G1113900
- MD05G1115700
- MD05G1223500
- MD05G1234000
- MD05G1351600
- MD06G1006500
- MD06G1023500
- MD06G1160600
- MD06G1196800
- MD07G1073300
- MD07G1091300
- MD07G1119500
- MD07G1202200
- MD07G1213200
- MD07G1239200
- MD08G1228200
- MD09G1000800
- MD09G1252100
- MD10G1063600
- MD10G1118200
- MD10G1205000
- MD10G1210500
- MD10G1325900
- MD11G1002700
- MD11G1095300
- MD11G1141000
- MD11G1158000
- MD11G1193100
- MD12G1157600
- MD12G1238600
- MD12G1245900
- MD13G1033400
- MD13G1041800
- MD13G1041900
- MD13G1053600
- MD13G1240800
- MD13G1252300
- MD14G1165800
- MD14G1203700
- MD15G1124500
- MD15G1173100
- MD15G1221300
- MD15G1422100
- MD16G1035200
- MD16G1042700
- MD16G1067900
- MD17G1003500
- MD17G1244400

Photosynthesis > photorespiration (42):
MD05G1230200, MD06G1023600, MD10G1260600, MD17G1267800, MD17G1191700, MD06G1031000, MD10G1231600, MD10G1195700, MD15G1307200, MD03G1168700, MD07G1124500, MD10G1340000, MD05G1209300, MD11G1194500, MD13G1147400, MD08G1206800, MD09G1138700, MD10G1009100, MD16G1103000, MD05G1251000, MD05G1281900, MD15G1060200, MD09G1209800, MD12G1262300, MD04G1248400,
MD06G1030700, MD05G1122100, MD07G1124400, MD08G1061500, MD09G1269900, MD01G1044100, MD15G1390500, MD12G1145600, MD13G1102800, MD04G1132900, MD09G1209700, MD16G1145800, MD10G1323700, MD15G1416700, MD05G1348800, MD17G1198400, MD16G1277700

Photosynthesis > CAM/C4 photosynthesis (12):
- MD03G1242000
- MD04G1229200
- MD05G1238800
- MD09G1237900
- MD10G1216900
- MD11G1261900
- MD13G1049200
- MD13G1214000
- MD16G1050300
- MD16G1217500
- MD16G1219000
- MD17G1230800

Photosynthesis > carbon dioxide-bicarbonate interconversion (23):
- MD00G1067900
- MD03G1121900
- MD03G1165000
- MD04G1089400
- MD04G1089500
- MD05G1047300
- MD08G1196500
- MD09G1032400
- MD10G1022000
- MD10G1022200
- MD10G1022400
- MD10G1054100
- MD11G1140500
- MD12G1024600
- MD12G1083000
- MD12G1107800
- MD12G1108000
- MD12G1108100
- MD12G1108200
- MD13G1092500
- MD14G1078100
- MD16G1093300
- MD17G1034000
